L-proline degradation into L-glutamate in Marnyiella aurantia

Class: Amino-acid degradation. Proteins placed by automatic annotation (unreviewed entries).

Sub-pathway: L-glutamate from L-proline
Step 2 of 2: L-glutamate gamma-semialdehyde dehydrogenase (EC 1.2.1.88). Genes: pruA (H2507_03115, A0A7D7QKN4)
  L-glutamate 5-semialdehyde + NAD(+) + H2O = L-glutamate + NADH + 2 H(+) [RHEA:30235]
